RNA processing > pre-mRNA splicing > spliceosome-associated non-snRNP factor activities > splicing factor (RSZ21/22)
Zostera marina, MapMan bin assignment (PLAZA 5.0)

Identifier: 16.2.6.4
Parent bin: RNA processing > pre-mRNA splicing > spliceosome-associated non-snRNP factor activities

Genes assigned to this bin (2):
- Zosma05g29900
- Zosma04g04710
